Phospholipid metabolism in Draconibacterium halophilum

Class: Lipid metabolism. Proteins placed by automatic annotation (unreviewed entries).

Member: acyl phosphate:glycerol-3-phosphate acyltransferase (EC 2.3.1.275). Genes: plsY (G0Q07_01550, A0A6C0R972)
  an acyl phosphate + sn-glycerol 3-phosphate = a 1-acyl-sn-glycero-3-phosphate + phosphate [RHEA:34075]
